Organism: Syntrophus aciditrophicus SB. Proteins placed by automatic annotation (unreviewed entries).

Sub-pathway: UDP-alpha-D-glucuronate from UDP-alpha-D-glucose
Step 1 of 1: UDP-glucose 6-dehydrogenase (EC 1.1.1.22). Genes: SYN_00532 (Q2LR13)
  UDP-alpha-D-glucose + 2 NAD(+) + H2O = UDP-alpha-D-glucuronate + 2 NADH + 3 H(+) [RHEA:23596]

Pathway: UDP-alpha-D-glucuronate biosynthesis (nucleotide-sugar biosynthesis) in Syntrophus aciditrophicus SB.
